# Krtap1-3
Organism: Rattus norvegicus (translated from human by orthology)
Identifier: A0A0G2KAC6

Regulation collected from pathway and interaction resources:
A0A0G2JSI8 regulates transcription of Krtap1-3 [HTRIdb; PMID 20610535]
E2f4 regulates transcription of Krtap1-3 [HTRIdb; PMID 17531812]
Binding partners, no direction known: A0A0G2JVK3 [HuRI, IntAct; PMID 27107012, 32296183]; A0A0G2KAB7 [HuRI, IntAct; PMID 32296183]; A0A8I5ZRM8 [HuRI, IntAct; PMID 32296183]; A0A8I6A0B9 [HuRI, IntAct; PMID 27107012, 32296183]; A0A8I6A3H2 [HuRI, IntAct; PMID 27107012, 32296183]; A0A8I6ABX7 [HuRI, IntAct; PMID 27107012, 32296183]; A0A8I6AH24 [HuRI, IntAct; PMID 32296183]; A6KMN9 [HuRI, IntAct; PMID 27107012, 32296183]; A6KMP7 [HuRI, IntAct; PMID 27107012, 32296183]; D3ZFL2 [HuRI, IntAct; PMID 27107012, 32296183]; D3ZG46 [HuRI, IntAct; PMID 27107012, 32296183]; Eif4b [HuRI, IntAct; PMID 27107012, 32296183]; LOC102549828 [HuRI, IntAct; PMID 27107012, 32296183]; LOC120100586 [HuRI, IntAct; PMID 27107012, 32296183]; LOC134485747 [HuRI, IntAct; PMID 32296183]; Lce1f [HuRI, IntAct; PMID 27107012, 32296183]; Lce1g [HuRI, IntAct; PMID 27107012, 32296183]; Lce3d [HuRI, IntAct; PMID 32296183]; Lce3fl1 [HuRI, IntAct; PMID 32296183]; M0R5X4 [HuRI, IntAct; PMID 27107012, 32296183]; Otx1 [HuRI, IntAct; PMID 27107012, 32296183]